# Pyrimidine metabolism - Zerene cesonia (dogface butterfly)
KEGG pathway zce00240
Organism: Zerene cesonia (dogface butterfly) (Eukaryotes > Animals > Insects > Lepidoptera)
Genes are placed on KEGG's reference pathway by orthology. The organism may not use every step.
Class: Metabolism > Nucleotide metabolism

## Pyrimidine degradation, uracil => beta-alanine, thymine => 3-aminoisobutanoate (module M00046, complete in this genome)
1) Uracil <=> 5,6-Dihydrouracil. 5,6-Dihydrouracil + NADP+ <=> Uracil + NADPH + H+ (R00978, EC 1.3.1.2). Catalysed by dihydropyrimidine dehydrogenase (NADP+): su(r) (119832193).
2) 5,6-Dihydrouracil <=> 3-Ureidopropionate. 5,6-Dihydrouracil + H2O <=> 3-Ureidopropionate (R02269, EC 3.5.2.2). Catalysed by dihydropyrimidinase: CRMP (119837544).
3) 3-Ureidopropionate => beta-Alanine. 3-Ureidopropionate + H2O <=> beta-Alanine + CO2 + Ammonia (R00905, EC 3.5.1.6). Catalysed by beta-ureidopropionase: 119839567, 119839584, 119839585, 119839732.
4) New starting compound: Thymine <=> (R)-5,6-Dihydrothymine. (R)-5,6-Dihydrothymine + NADP+ <=> Thymine + NADPH + H+ (R01415, EC 1.3.1.2). Catalysed by dihydropyrimidine dehydrogenase (NADP+): su(r).
5) (R)-5,6-Dihydrothymine <=> (R)-3-Ureidoisobutyrate. (R)-5,6-Dihydrothymine + H2O <=> (R)-3-Ureidoisobutyrate (R03055, EC 3.5.2.2). Catalysed by dihydropyrimidinase: CRMP.
6) (R)-3-Ureidoisobutyrate => (R)-3-Amino-2-methylpropanoate. (R)-3-Ureidoisobutyrate + H2O <=> (R)-3-Amino-2-methylpropanoate + CO2 + Ammonia (R04666, EC 3.5.1.6). Catalysed by beta-ureidopropionase: 119839567, 119839584, 119839585, 119839732.

## Pyrimidine deoxyribonucleotide biosynthesis, UDP => dTTP (module M00938, complete in this genome)
1) UDP => dUDP. dUDP + Thioredoxin disulfide + H2O <=> Thioredoxin + UDP (R02018, EC 1.17.4.1). Catalysed by ribonucleoside-diphosphate reductase subunit M1: RnrL (119834612); ribonucleoside-diphosphate reductase subunit M2: RnrS (119829475).
2) dUDP <=> dUTP. ATP + dUDP <=> ADP + dUTP (R02331, EC 2.7.4.6). Catalysed by nucleoside-diphosphate kinase: 119829339, nmdyn-D7 (119829486), awd (119830209), nmdyn-D6 (119840082).
3) dUTP => dUMP. dUTP + H2O <=> dUMP + Diphosphate (R02100, EC 3.6.1.23). Catalysed by dUTP diphosphatase: dUTPase (119828954).
4) dUMP => dTMP. dUMP + 5,10-Methylenetetrahydrofolate <=> Dihydrofolate + dTMP (R02101, EC 2.1.1.45). Catalysed by thymidylate synthase: Tyms (119833279).
5) dTMP => dTDP. ATP + dTMP <=> ADP + dTDP (R02094, EC 2.7.4.9). Catalysed by dTMP kinase: 119832232.
6) dTDP <=> dTTP. ATP + dTDP <=> ADP + dTTP (R02093, EC 2.7.4.6). Catalysed by nucleoside-diphosphate kinase: 119829339, nmdyn-D7, awd, nmdyn-D6.

## Pyrimidine ribonucleotide biosynthesis, UMP => UDP/UTP,CDP/CTP (module M00052, complete in this genome)
1) UMP <=> UDP. ATP + UMP <=> ADP + UDP (R00158, EC 2.7.4.14). Catalysed by UMP-CMP kinase: Dak1 (119831646).
2) UDP <=> UTP. ATP + UDP <=> ADP + UTP (R00156, EC 2.7.4.6). Catalysed by nucleoside-diphosphate kinase: 119829339, nmdyn-D7, awd, nmdyn-D6.
3) UTP => CTP. ATP + UTP + Ammonia <=> ADP + Orthophosphate + CTP (R00571, EC 6.3.4.2). Catalysed by CTP synthase: 119840341, 119840463. Alternatively: ATP + UTP + L-Glutamine + H2O <=> ADP + Orthophosphate + CTP + L-Glutamate (R00573, EC 6.3.4.2). Catalysed by CTP synthase: 119840341, 119840463.
4) CTP <=> CDP. ATP + CDP <=> ADP + CTP (R00570, EC 2.7.4.6). Catalysed by nucleoside-diphosphate kinase: 119829339, nmdyn-D7, awd, nmdyn-D6.

## Deoxyribonucleotide biosynthesis, ADP/GDP/CDP/UDP => dATP/dGTP/dCTP/dUTP (module M00053, complete in this genome)
1) ADP => dADP. dADP + Thioredoxin disulfide + H2O <=> Thioredoxin + ADP (R02017, EC 1.17.4.1). Catalysed by ribonucleoside-diphosphate reductase subunit M1: RnrL; ribonucleoside-diphosphate reductase subunit M2: RnrS.
2) dADP => dATP. ATP + dADP <=> ADP + dATP (R01137, EC 2.7.4.6). Catalysed by nucleoside-diphosphate kinase: 119829339, nmdyn-D7, awd, nmdyn-D6.
3) New starting compound: GDP => dGDP. dGDP + Thioredoxin disulfide + H2O <=> GDP + Thioredoxin (R02019, EC 1.17.4.1). Catalysed by ribonucleoside-diphosphate reductase subunit M1: RnrL; ribonucleoside-diphosphate reductase subunit M2: RnrS.
4) dGDP => dGTP. ATP + dGDP <=> ADP + dGTP (R01857, EC 2.7.4.6). Catalysed by nucleoside-diphosphate kinase: 119829339, nmdyn-D7, awd, nmdyn-D6.
5) New starting compound: CDP => dCDP. dCDP + Thioredoxin disulfide + H2O <=> Thioredoxin + CDP (R02024, EC 1.17.4.1). Catalysed by ribonucleoside-diphosphate reductase subunit M1: RnrL; ribonucleoside-diphosphate reductase subunit M2: RnrS.
6) dCDP <=> dCTP. ATP + dCDP <=> ADP + dCTP (R02326, EC 2.7.4.6). Catalysed by nucleoside-diphosphate kinase: 119829339, nmdyn-D7, awd, nmdyn-D6.
7) New starting compound: UDP => dUDP. Reaction R02018 (RnrL, RnrS), as in step 1 of module M00938.
8) dUDP <=> dUTP. Reaction R02331 (119829339, nmdyn-D7, awd, nmdyn-D6), as in step 2 of module M00938.

## De novo pyrimidine biosynthesis, glutamine (+ PRPP) => UMP (module M00051, partly present)
1) L-Glutamine => Carbamoyl phosphate. 2 ATP + L-Glutamine + HCO3- + H2O <=> 2 ADP + Orthophosphate + L-Glutamate + Carbamoyl phosphate (R00575, EC 6.3.5.5). Catalysed by carbamoyl-phosphate synthase / aspartate carbamoyltransferase / dihydroorotase: rudimentary (119834857).
2) Carbamoyl phosphate => N-Carbamoyl-L-aspartate. Carbamoyl phosphate + L-Aspartate <=> Orthophosphate + N-Carbamoyl-L-aspartate (R01397, EC 2.1.3.2). Catalysed by carbamoyl-phosphate synthase / aspartate carbamoyltransferase / dihydroorotase: rudimentary.
3) N-Carbamoyl-L-aspartate <=> (S)-Dihydroorotate. (S)-Dihydroorotate + H2O <=> N-Carbamoyl-L-aspartate (R01993, EC 3.5.2.3). Catalysed by carbamoyl-phosphate synthase / aspartate carbamoyltransferase / dihydroorotase: rudimentary.
4) (S)-Dihydroorotate <=> Orotate. (S)-Dihydroorotate + Quinone <=> Orotate + Hydroquinone (R01868, EC 1.3.5.2). Catalysed by dihydroorotate dehydrogenase: Dhod (119833876).
5) Orotate + 5-Phospho-alpha-D-ribose 1-diphosphate <=> Orotidine 5'-phosphate. Orotidine 5'-phosphate + Diphosphate <=> Orotate + 5-Phospho-alpha-D-ribose 1-diphosphate (R01870, EC 2.4.2.10). Catalysed by uridine monophosphate synthetase: r-l (119832383).
6) Orotidine 5'-phosphate => UMP. Orotidine 5'-phosphate <=> UMP + CO2 (R00965, EC 4.1.1.23). Catalysed by uridine monophosphate synthetase: r-l.

## Further reactions
- UMP => Uridine. UMP + H2O <=> Uridine + Orthophosphate (R00963, EC 3.1.3.5). Catalysed by 5'-nucleotidase: Nt5b (119833721), 119836982.
- Uridine => UMP. ATP + Uridine <=> ADP + UMP (R00964, EC 2.7.1.48). Catalysed by uridine kinase: Uck (119830005), l(2)k01209 (119840771).
- Uracil <=> Pseudouridine 5'-phosphate. Uracil + D-Ribose 5-phosphate <=> Pseudouridine 5'-phosphate + H2O (R01055, EC 4.2.1.70). Catalysed by pseudouridylate synthase: 119829878.
- Uridine => UMP. UTP + Uridine <=> UDP + UMP (R00967). Catalysed by uridine kinase: Uck, l(2)k01209.
- Uridine => UMP. GTP + Uridine <=> GDP + UMP (R00968, EC 2.7.1.48). Catalysed by uridine kinase: Uck, l(2)k01209.
- Uridine => UMP. ITP + Uridine <=> IDP + UMP (R00970). Catalysed by uridine kinase: Uck, l(2)k01209.
- Uridine <=> Uracil. Uridine + Orthophosphate <=> Uracil + alpha-D-Ribose 1-phosphate (R01876, EC 2.4.2.3). Catalysed by uridine phosphorylase: 119834188, 119834627, 119836809.
- Uridine => UMP. dGTP + Uridine <=> dGDP + UMP (R01880). Catalysed by uridine kinase: Uck, l(2)k01209.
- Uridine => UMP. dTTP + Uridine <=> dTDP + UMP (R02097). Catalysed by uridine kinase: Uck, l(2)k01209.
- Uridine => UMP. dCTP + Uridine <=> dCDP + UMP (R02327). Catalysed by uridine kinase: Uck, l(2)k01209.
- Uridine => UMP. dUTP + Uridine <=> dUDP + UMP (R02332). Catalysed by uridine kinase: Uck, l(2)k01209.
- UDP => UMP. UDP + H2O <=> UMP + Orthophosphate (R00155, EC 3.6.1.6). Catalysed by ectonucleoside triphosphate diphosphohydrolase 5/6: NTPase (119836148); soluble calcium-activated nucleotidase 1: 119832552.
- dUMP => dUDP. ATP + dUMP <=> ADP + dUDP (R02098, EC 2.7.4.9). Catalysed by dTMP kinase: 119832232.
- dUMP => Deoxyuridine. dUMP + H2O <=> Deoxyuridine + Orthophosphate (R02102, EC 3.1.3.5, 3.1.3.89). Catalysed by 5'-nucleotidase: Nt5b, 119836982; 5'-deoxynucleotidase: 119829745.
- Deoxyuridine => dUMP. ATP + Deoxyuridine <=> ADP + dUMP (R02099, EC 2.7.1.145). Catalysed by deoxynucleoside kinase: 119829693, 119832290.
- Deoxyuridine <=> Uracil. Deoxyuridine + Orthophosphate <=> Uracil + 2-Deoxy-D-ribose 1-phosphate (R02484, EC 2.4.2.3). Catalysed by uridine phosphorylase: 119834188, 119834627, 119836809.
- dTMP => Thymidine. dTMP + H2O <=> Thymidine + Orthophosphate (R01569, EC 3.1.3.5, 3.1.3.89). Catalysed by 5'-nucleotidase: Nt5b, 119836982; 5'-deoxynucleotidase: 119829745.
- Thymidine => dTMP. ATP + Thymidine <=> ADP + dTMP (R01567, EC 2.7.1.145). Catalysed by deoxynucleoside kinase: 119829693, 119832290.
- Cytidine => CMP. ATP + Cytidine <=> ADP + CMP (R00513, EC 2.7.1.48). Catalysed by uridine kinase: Uck, l(2)k01209.
- CMP => Cytidine. CMP + H2O <=> Cytidine + Orthophosphate (R00511, EC 3.1.3.5, 3.1.3.91). Catalysed by 5'-nucleotidase: Nt5b, 119836982; 7-methylguanosine nucleotidase: cN-IIIB (119833693).
- Cytidine => CMP. UTP + Cytidine <=> UDP + CMP (R00516). Catalysed by uridine kinase: Uck, l(2)k01209.
- CMP <=> CDP. ATP + CMP <=> ADP + CDP (R00512, EC 2.7.4.14). Catalysed by UMP-CMP kinase: Dak1.
- dCMP => dUMP. dCMP + H2O <=> dUMP + Ammonia (R01663, EC 3.5.4.12). Catalysed by dCMP deaminase: 119837351.
- dCMP => Deoxycytidine. dCMP + H2O <=> Deoxycytidine + Orthophosphate (R01664, EC 3.1.3.5, 3.1.3.89). Catalysed by 5'-nucleotidase: Nt5b, 119836982; 5'-deoxynucleotidase: 119829745.
- Deoxycytidine => dCMP. ATP + Deoxycytidine <=> ADP + dCMP (R01666, EC 2.7.1.145). Catalysed by deoxynucleoside kinase: 119829693, 119832290.
- dCMP <=> dCDP. ATP + dCMP <=> ADP + dCDP (R01665, EC 2.7.4.14). Catalysed by UMP-CMP kinase: Dak1.
- 2'-Deoxy-5-hydroxymethylcytidine-5'-diphosphate => 2'-Deoxy-5-hydroxymethylcytidine-5'-triphosphate. 2'-Deoxy-5-hydroxymethylcytidine-5'-diphosphate + ATP <=> 2'-Deoxy-5-hydroxymethylcytidine-5'-triphosphate + ADP (R00139, EC 2.7.4.6). Catalysed by nucleoside-diphosphate kinase: 119829339, nmdyn-D7, awd, nmdyn-D6.
- Deoxycytidine => Deoxyuridine. Deoxycytidine + H2O <=> Deoxyuridine + Ammonia (R02485, EC 3.5.4.5). Catalysed by cytidine deaminase: 119840317.
- Cytidine => CMP. GTP + Cytidine <=> GDP + CMP (R00517, EC 2.7.1.48). Catalysed by uridine kinase: Uck, l(2)k01209.
- Cytidine => CMP. dATP + Cytidine <=> dADP + CMP (R01548). Catalysed by uridine kinase: Uck, l(2)k01209.
- Cytidine => Uridine. Cytidine + H2O <=> Uridine + Ammonia (R01878, EC 3.5.4.5). Catalysed by cytidine deaminase: 119840317.
- Cytidine => CMP. dGTP + Cytidine <=> dGDP + CMP (R02091). Catalysed by uridine kinase: Uck, l(2)k01209.
- Cytidine => CMP. dCTP + Cytidine <=> dCDP + CMP (R02371). Catalysed by uridine kinase: Uck, l(2)k01209.
- Cytidine => CMP. dUTP + Cytidine <=> dUDP + CMP (R02372). Catalysed by uridine kinase: Uck, l(2)k01209.
- P1,P4-Bis(5'-uridyl) tetraphosphate => UTP. P1,P4-Bis(5'-uridyl) tetraphosphate + H2O <=> UTP + UMP (R00969, EC 3.6.1.17). Catalysed by bis(5'-nucleosidyl)-tetraphosphatase: Apf (119832032).

## Modules complete in this genome
- Pyrimidine degradation, uracil => beta-alanine, thymine => 3-aminoisobutanoate (M00046)
- Pyrimidine ribonucleotide biosynthesis, UMP => UDP/UTP,CDP/CTP (M00052)
- Deoxyribonucleotide biosynthesis, ADP/GDP/CDP/UDP => dATP/dGTP/dCTP/dUTP (M00053)
- Pyrimidine deoxyribonucleotide biosynthesis, UDP => dTTP (M00938)
